A KEGG organism pathway
Organism: Nitrospira defluvii (Prokaryotes > Bacteria > Nitrospirota > Nitrospira)
Projected from a reference pathway through KEGG orthologs, so not all of it need apply to this organism.

Reactions
- O-Phospho-4-hydroxy-L-threonine => 2-Amino-3-oxo-4-phosphonooxybutyrate. O-Phospho-4-hydroxy-L-threonine + NAD+ <=> 2-Amino-3-oxo-4-phosphonooxybutyrate + NADH + H+ (R05681, EC 1.1.1.262). Catalysed by 4-hydroxythreonine-4-phosphate dehydrogenase: pdxA (NIDE0536).
- 2-Amino-3-oxo-4-phosphonooxybutyrate => 3-Amino-2-oxopropyl phosphate. 2-Amino-3-oxo-4-phosphonooxybutyrate <=> 3-Amino-2-oxopropyl phosphate + CO2 (R07406, EC 1.1.1.262). Catalysed by 4-hydroxythreonine-4-phosphate dehydrogenase: pdxA.
- 3-Amino-2-oxopropyl phosphate => Pyridoxine phosphate. 3-Amino-2-oxopropyl phosphate + 1-Deoxy-D-xylulose 5-phosphate <=> Pyridoxine phosphate + Orthophosphate + 2 H2O (R05838, EC 2.6.99.2). Catalysed by pyridoxine 5-phosphate synthase: pdxJ (NIDE4117).
- O-Phospho-4-hydroxy-L-threonine => 4-Hydroxy-L-threonine. O-Phospho-4-hydroxy-L-threonine + H2O <=> 4-Hydroxy-L-threonine + Orthophosphate (R05086, EC 4.2.3.1). Catalysed by threonine synthase: thrC1 (NIDE1819), thrC2 (NIDE4113).

This pathway is Vitamin B6 metabolism - Nitrospira defluvii.
KEGG pathway nde00750
Class: Metabolism > Metabolism of cofactors and vitamins
